Organism: Streptococcus symci. Proteins placed by automatic annotation (unreviewed entries).

Sub-pathway: D-glyceraldehyde 3-phosphate and acetaldehyde from 2-deoxy-alpha-D-ribose 1-phosphate
Step 2 of 2: deoxyribose-phosphate aldolase (EC 4.1.2.4). Genes: deoC (FJN11_03400, A0A501PF79)
  2-deoxy-D-ribose 5-phosphate = D-glyceraldehyde 3-phosphate + acetaldehyde [RHEA:12821]

Pathway: 2-deoxy-D-ribose 1-phosphate degradation (carbohydrate degradation) in Streptococcus symci.
